EMBL GEMs Prolixibacter bellariivorans ATCC BAA 1284: Lysine metabolism
Organism: Prolixibacter bellariivorans ATCC BAA 1284
6 reactions and 4 genes.
The model file names no subsystems; reactions are grouped by the subsystem or pathway that their identifiers have in BiGG, VMH, KEGG or MetaCyc, so a group may be only a fragment of its pathway.

- L-Lysine + O2 → CO2 + H+ + H2O + 5-Aminopentanamide in the cytosol. Lysine oxygenase (EC 1.13.12.2), no gene assigned.
- H2O + 5-Aminopentanamide → 5-Aminopentanoate + Ammonia in the cytosol. APENTAMAH (EC 3.5.1.30), encoded by WP_025863267.1.
- 2-Oxoglutarate + 5-Aminopentanoate ⇌ L-Glutamate + 5-Oxopentanoate in the cytosol. 5-aminopentanoate:2-oxoglutarate aminotransferase (EC 2.6.1.48), no gene assigned.
- H2O + NAD+ + 5-Oxopentanoate → 2 H+ + NADH + Glutarate in the cytosol. Glutarate-semialdehyde:NAD+ oxidoreductase (EC 1.2.1.20), encoded by WP_025863555.1 or WP_025864637.1.
- ATP + CoA + Glutarate → ADP + Phosphate + Glutaryl-CoA in the cytosol. Glutaryl-CoA synthetase (EC 6.2.1.6), encoded by WP_025862591.1.
- FAD + H+ + Glutaryl-CoA → Crotonoyl-CoA + CO2 + FADH2 in the cytosol. Glutaryl-CoA dehydrogenase (citosol) (EC 1.3.99.7), no gene assigned.

Genes: WP_025863267.1, WP_025862591.1, WP_025863555.1, WP_025864637.1